(R)-pantothenate biosynthesis in Uncinocarpus reesii 1704

Class: Cofactor biosynthesis. Proteins placed by automatic annotation (unreviewed entries).

Sub-pathway: (R)-pantoate from 3-methyl-2-oxobutanoate
Step 1 of 2: 3-methyl-2-oxobutanoate hydroxymethyltransferase (EC 2.1.2.11). Genes: UREG_01133 (C4JGE2)
  (6R)-5,10-methylene-5,6,7,8-tetrahydrofolate + 3-methyl-2-oxobutanoate + H2O = 2-dehydropantoate + (6S)-5,6,7,8-tetrahydrofolate [RHEA:11824]

Sub-pathway: (R)-pantothenate from (R)-pantoate and beta-alanine
Step 1 of 1: pantoate--beta-alanine ligase (AMP-forming) (EC 6.3.2.1). Genes: UREG_00673 (C4JDM3)
  (R)-pantoate + beta-alanine + ATP = (R)-pantothenate + AMP + diphosphate + H(+) [RHEA:10912]
